# D-Amino acid metabolism - Alicycliphilus denitrificans BC
KEGG pathway adn00470
Organism: Alicycliphilus denitrificans BC (Prokaryotes > Bacteria > Betaproteobacteria > Alicycliphilus)
Projected from a reference pathway through KEGG orthologs, so not all of it need apply to this organism.
Class: Metabolism > Metabolism of other amino acids

Reactions:
  cis-4-Hydroxy-D-proline => 1-Pyrroline-4-hydroxy-2-carboxylate. cis-4-Hydroxy-D-proline + Acceptor <=> 1-Pyrroline-4-hydroxy-2-carboxylate + Reduced acceptor (R11428, EC 1.5.99.-). Catalysed by D-hydroxyproline dehydrogenase subunit gamma: Alide_2013.
  1-Pyrroline-4-hydroxy-2-carboxylate => 2,5-Dioxopentanoate. 1-Pyrroline-4-hydroxy-2-carboxylate + H2O <=> 2,5-Dioxopentanoate + Ammonia (R02280, EC 3.5.4.22). Catalysed by 1-pyrroline-4-hydroxy-2-carboxylate deaminase: Alide_2583.
  L-Alanine <=> D-Alanine (R00401, EC 5.1.1.1). Catalysed by alanine racemase: Alide_0290, Alide_4223.
  D-Alanine => D-Alanyl-D-alanine. ATP + 2 D-Alanine <=> ADP + Orthophosphate + D-Alanyl-D-alanine (R01150, EC 6.3.2.4). Catalysed by D-alanine-D-alanine ligase: Alide_3704.
  L-Aspartate <=> D-Aspartate (R00491, EC 5.1.1.13). Catalysed by aspartate racemase: Alide_4407.
  D-Glutamine => D-Glutamate. D-Glutamine + H2O <=> D-Glutamate + Ammonia (R01579, EC 3.5.1.2). Catalysed by glutaminase: Alide_1880.
  D-Glutamate => UDP-N-acetylmuramoyl-L-alanyl-D-glutamate. ATP + UDP-N-acetylmuramoyl-L-alanine + D-Glutamate <=> ADP + Orthophosphate + UDP-N-acetylmuramoyl-L-alanyl-D-glutamate (R02783, EC 6.3.2.9). Catalysed by UDP-N-acetylmuramoylalanine--D-glutamate ligase: Alide_3708.
  L-Glutamate <=> D-Glutamate (R00260, EC 5.1.1.3). Catalysed by glutamate racemase: Alide_2767.
  D-Serine <=> Pyruvate. D-Serine <=> Pyruvate + Ammonia (R00221, EC 4.3.1.18). Catalysed by D-serine dehydratase: Alide_2201.
  D-Phenylalanine => Phenylpyruvate. D-Phenylalanine + H2O + Quinone <=> Phenylpyruvate + Ammonia + Hydroquinone (R01374, EC 1.4.5.1). Catalysed by D-amino-acid dehydrogenase: Alide_4224, Alide_1462, Alide_2433, Alide_4405.
  D-Threonine <=> Acetaldehyde + Glycine. D-Threonine <=> Glycine + Acetaldehyde (R08195, EC 4.1.2.42). Catalysed by D-threonine aldolase: Alide_0588.
  LL-2,6-Diaminoheptanedioate <=> meso-2,6-Diaminoheptanedioate (R02735, EC 5.1.1.7). Catalysed by diaminopimelate epimerase: Alide_3733.
  meso-2,6-Diaminoheptanedioate => L-Lysine. meso-2,6-Diaminoheptanedioate <=> L-Lysine + CO2 (R00451, EC 4.1.1.20). Catalysed by diaminopimelate decarboxylase: Alide_0768, Alide_0836.
